EMBL GEMs Streptomyces sulphureus DSM 40104: Alanine and Aspartate Metabolism
Organism: Streptomyces sulphureus DSM 40104
7 reactions and 12 genes.
The model file names no subsystems; reactions are grouped by the subsystem or pathway that their identifiers have in BiGG, VMH, KEGG or MetaCyc, so a group may be only a fragment of its pathway.

reaction | equation | compartment | EC | gene rule | PMID
ALAR: Alanine racemase | L-Alanine ⇌ D-Alanine | cytosol | 5.1.1.1 | WP_019547039.1 | -
DAAD: D-Amino acid dehydrogenase | D-Alanine + Flavin adenine dinucleotide oxidized + H2O → Flavin adenine dinucleotide reduced + Ammonium + Pyruvate | cytosol | 1.4.99.1 | WP_019549280.1 | -
ALATA_L: L-alanine transaminase | 2-Oxoglutarate + L-Alanine ⇌ L-Glutamate + Pyruvate | cytosol | 2.6.1.2 | WP_019545245.1 or WP_019545436.1 or WP_019547899.1 | -
ASPTA: Aspartate transaminase | 2-Oxoglutarate + L-Aspartate ⇌ L-Glutamate + Oxaloacetate | cytosol | 2.6.1.1 | WP_019544084.1 or WP_019545436.1 or WP_019545667.1 or WP_019547098.1 or WP_019547899.1 | -
ASNS1: Asparagine synthase (glutamine-hydrolysing) | L-Aspartate + ATP + L-Glutamine + H2O → AMP + L-Asparagine + L-Glutamate + H+ + Diphosphate | cytosol | 6.3.5.4 | WP_019546988.1 or WP_019548760.1 | -
ASPO1: L-aspartate oxidase | L-Aspartate + H2O + O2 → Hydrogen peroxide + Ammonium + Oxaloacetate | cytosol | 1.4.3.2 | WP_026328786.1 | -
ASPT: L-aspartase | L-Aspartate → Fumarate + Ammonium | cytosol | 4.3.1.1 | WP_019548737.1 | -

Genes: WP_019547039.1, WP_019545245.1, WP_019545436.1, WP_019547899.1, WP_019546988.1, WP_019548760.1, WP_026328786.1, WP_019548737.1, WP_019544084.1, WP_019545667.1, WP_019547098.1, WP_019549280.1